Isoprenoid biosynthesis in Halovivax ruber XH-70

Genome GCF_000328525.1 (Euryarchaeota); 8 of 18 orthologous groups present.

- GldA, Glycerol dehydrogenase (COG0371; EC 1.1.1.6): HALRU_RS11325 (WP_015301522.1, 353 aa)
  glycerol + NAD(+) = dihydroxyacetone + NADH + H(+)
- PksG, 3-hydroxy-3-methylglutaryl CoA synthase (COG3425; EC 2.3.3.10): HALRU_RS01050 (WP_015299562.1, 500 aa), HALRU_RS08155 (WP_015300928.1, 445 aa)
  acetoacetyl-CoA + acetyl-CoA + H2O = (3S)-3-hydroxy-3-methylglutaryl-CoA + CoA + H(+)
- HMG1, Hydroxymethylglutaryl-CoA reductase (COG1257; EC 1.1.1.34): HALRU_RS05450 (WP_015300400.1, 410 aa)
  (R)-mevalonate + 2 NADP(+) + CoA = (3S)-3-hydroxy-3-methylglutaryl-CoA + 2 NADPH + 2 H(+)
- ERG12, Mevalonate kinase (COG1577; EC 2.7.1.36): HALRU_RS08425 (WP_015300976.1, 328 aa)
  (R)-mevalonate + ATP = (R)-5-phosphomevalonate + ADP + H(+)
- MVD1, Mevalonate pyrophosphate decarboxylase (COG3407; EC 4.1.1.33): HALRU_RS03735 (WP_015300073.1, 328 aa)
  (R)-5-diphosphomevalonate + ATP = isopentenyl diphosphate + ADP + CO2 + phosphate
- Idi, Isopentenyldiphosphate isomerase (COG1443; EC 5.3.3.2): HALRU_RS03180 (WP_015299966.1, 186 aa)
  isopentenyl diphosphate = dimethylallyl diphosphate
- LldD, Isopentenyl-diphosphate delta-isomerase (COG1304; EC 5.3.3.2): HALRU_RS00115 (WP_015299383.1, 353 aa), HALRU_RS02260 (WP_015299795.1, 404 aa)
  isopentenyl diphosphate = dimethylallyl diphosphate
- IspA, Geranylgeranyl pyrophosphate synthase (COG0142; EC 2.5.1.10): HALRU_RS03760 (WP_015300078.1, 354 aa), HALRU_RS08405 (WP_015300972.1, 350 aa), HALRU_RS12590 (WP_015301772.1, 280 aa)
  isopentenyl diphosphate + (2E)-geranyl diphosphate = (2E,6E)-farnesyl diphosphate + diphosphate
Not found in this genome: GlpA (COG0578), GpsA (COG0240), DAK1 (COG2376), ERG8 (COG3890), Dxr (COG0743), IspD (COG1211), IspE (COG1947), IspF (COG0245), IspG (COG0821), IspH (COG0761)
